Organism: Lotus japonicus
Source: MapMan bin assignment (PLAZA 5.0)

Genes assigned to this bin (2):
- Lj1g0000634
- Lj4g0010067

MapMan bin: RNA processing > mRNA silencing > miRNA pathway > AGO1-regulatory protein (SQN)
Identifier: 16.9.2.8
Parent bin: RNA processing > mRNA silencing > miRNA pathway
